Organism: Pantoea alhagi. Proteins placed by automatic annotation (unreviewed entries).

Sub-pathway: (S)-tetrahydrodipicolinate from L-aspartate
Step 1 of 4: aspartate kinase (EC 2.7.2.4). Genes: B1H58_02425 (A0A1W6B1M3), B1H58_09135 (A0A1W6B4Y7)
  L-aspartate + ATP = 4-phospho-L-aspartate + ADP [RHEA:23776]
Step 1 of 4: aspartate kinase (EC 2.7.2.4); homoserine dehydrogenase (EC 1.1.1.3). Genes: B1H58_03830 (A0A1W6B2C1)
  L-aspartate + ATP = 4-phospho-L-aspartate + ADP [RHEA:23776]
  L-homoserine + NAD(+) = L-aspartate 4-semialdehyde + NADH + H(+) [RHEA:15757]
  L-homoserine + NADP(+) = L-aspartate 4-semialdehyde + NADPH + H(+) [RHEA:15761]
Step 1 of 4: aspartate kinase (EC 2.7.2.4); homoserine dehydrogenase (EC 1.1.1.3). Genes: metL (B1H58_08310, A0A1W6B4K3)
  L-aspartate + ATP = 4-phospho-L-aspartate + ADP [RHEA:23776]
  L-homoserine + NADP(+) = L-aspartate 4-semialdehyde + NADPH + H(+) [RHEA:15761]
  L-homoserine + NAD(+) = L-aspartate 4-semialdehyde + NADH + H(+) [RHEA:15757]
Step 2 of 4: aspartate-semialdehyde dehydrogenase (EC 1.2.1.11). Genes: asd (B1H58_06115, A0A1W6B3K9)
  L-aspartate 4-semialdehyde + phosphate + NADP(+) = 4-phospho-L-aspartate + NADPH + H(+) [RHEA:24284]
Step 3 of 4: 4-hydroxy-tetrahydrodipicolinate synthase (EC 4.3.3.7). Genes: dapA (B1H58_12775, A0A1W6B6V9)
  L-aspartate 4-semialdehyde + pyruvate = (2S,4S)-4-hydroxy-2,3,4,5-tetrahydrodipicolinate + H2O + H(+) [RHEA:34171]
Step 4 of 4: 4-hydroxy-tetrahydrodipicolinate reductase (EC 1.17.1.8). Genes: dapB (B1H58_03735, A0A1W6B2A7)
  (S)-2,3,4,5-tetrahydrodipicolinate + NAD(+) + H2O = (2S,4S)-4-hydroxy-2,3,4,5-tetrahydrodipicolinate + NADH + H(+) [RHEA:35323]
  (S)-2,3,4,5-tetrahydrodipicolinate + NADP(+) + H2O = (2S,4S)-4-hydroxy-2,3,4,5-tetrahydrodipicolinate + NADPH + H(+) [RHEA:35331]

Sub-pathway: LL-2,6-diaminopimelate from (S)-tetrahydrodipicolinate (succinylase route)
Step 1 of 3: 2,3,4,5-tetrahydropyridine-2,6-dicarboxylate N-succinyltransferase (EC 2.3.1.117). Genes: dapD (B1H58_03090, A0A1W6B1W8)
  (S)-2,3,4,5-tetrahydrodipicolinate + succinyl-CoA + H2O = (S)-2-succinylamino-6-oxoheptanedioate + CoA [RHEA:17325]
Step 2 of 3: succinyldiaminopimelate transaminase (EC 2.6.1.17); acetylornithine transaminase (EC 2.6.1.11). Genes: argD (B1H58_05825, A0A1W6B3C0), argD (B1H58_18430, A0A1W6B9R1)
  N-succinyl-(2S,6S)-2,6-diaminopimelate + 2-oxoglutarate = (S)-2-succinylamino-6-oxoheptanedioate + L-glutamate [RHEA:11960]
  N(2)-acetyl-L-ornithine + 2-oxoglutarate = N-acetyl-L-glutamate 5-semialdehyde + L-glutamate [RHEA:18049]
Step 3 of 3: succinyl-diaminopimelate desuccinylase (EC 3.5.1.18). Genes: dapE (B1H58_12810, A0A1W6B6W0)
  N-succinyl-(2S,6S)-2,6-diaminopimelate + H2O = (2S,6S)-2,6-diaminopimelate + succinate [RHEA:22608]

Sub-pathway: DL-2,6-diaminopimelate from LL-2,6-diaminopimelate
Step 1 of 1: diaminopimelate epimerase (EC 5.1.1.7). Genes: dapF (B1H58_08655, A0A1W6BB05)
  (2S,6S)-2,6-diaminopimelate = meso-2,6-diaminopimelate [RHEA:15393]

Sub-pathway: L-lysine from DL-2,6-diaminopimelate
Step 1 of 1: diaminopimelate decarboxylase (EC 4.1.1.20). Genes: lysA (B1H58_11165, A0A1W6B5Z9)
  meso-2,6-diaminopimelate + H(+) = L-lysine + CO2 [RHEA:15101]

Pathway: L-lysine biosynthesis via DAP pathway (amino-acid biosynthesis) in Pantoea alhagi.
